Organism: Nymphaea colorata

Inferred computationally, by protein orthology, from the curated rice pathway; names of forms and residue numbers follow that pathway's proteins.

Steps (the source gives no order; links and order are inferred where one step's product is used by another):

Step 1: HOX12/OsGT1 transcription in seedling
Outputs: Homologues of HOX12/ OsGT1
Location: nucleoplasm
Where:
  Homologues of HOX12/ OsGT1 = any of HOX12/ OsGT1 (NC9G0170440), HOX12/ OsGT1 (NC9G0170810)
Next: step 2

Step 2: Positive regulation of ABA biosynthesis enzyme NCED1
Outputs: Homologues of NCED1
Location: plastid
Activated by: Homologues of HOX12/ OsGT1 [nucleoplasm]
Where:
  Homologues of NCED1 = any of NCED1 (NC12G0097380), NCED1 (NC12G0097440), NCED1 (NC12G0097490), NCED1 (NC12G0097410), NCED1 (NC12G0097550), NCED1 (NC12G0097500)

Step 3: Transcription of DWARF 14 (D14)
Outputs: NC3G0226160
Location: nucleoplasm

Step 4: Expression of DWARF3
Outputs: Homologues of DWARF3 (D3)
Location: nucleoplasm
Where:
  Homologues of DWARF3 (D3) = any of NC13G0028870, NC13G0028850
Leads on, in another pathway, to: DWARF3 (D3) [nucleoplasm]->D53/D3 complex [nucleoplasm]

Genes (11): NC12G0097380, NC12G0097410, NC12G0097440, NC12G0097490, NC12G0097500, NC12G0097550, NC13G0028850, NC13G0028870, NC3G0226160, NC9G0170440, NC9G0170810

Name of the pathway: Strigolactone-mediated axillary bud dormancy and suppression of tillering
Plant Reactome R-NCO-9924511; GO: gravitropism (GO:0009630)

Part of: Shoot gravitropism: development, growth, and architecture of shoot in response to gravity